Dimethylallyl diphosphate biosynthesis in Anopheles merus

Class: Isoprenoid biosynthesis. Proteins placed by automatic annotation (unreviewed entries).

Sub-pathway: dimethylallyl diphosphate from isopentenyl diphosphate
Step 1 of 1: isopentenyl-diphosphate Delta-isomerase (EC 5.3.3.2). Genes: AMEM013018 (A0A182VDA4)
  isopentenyl diphosphate = dimethylallyl diphosphate [RHEA:23284]
